Pathway: Amino sugar and nucleotide sugar metabolism - Leisingera caerulea
KEGG pathway lcae00520
Organism: Leisingera caerulea (Prokaryotes > Bacteria > Alphaproteobacteria > Leisingera)
The steps and any description are KEGG's general ones. This genome's genes are matched to them by orthology.
Class: Metabolism > Glycan biosynthesis and metabolism

UDP-MurNAc biosynthesis, Fru-6P => UDP-MurNAc (module M00995, complete in this genome)
(1) D-Fructose 6-phosphate => D-Glucosamine 6-phosphate. L-Glutamine + D-Fructose 6-phosphate <=> L-Glutamate + D-Glucosamine 6-phosphate (R00768, EC 2.6.1.16). Catalysed by glutamine---fructose-6-phosphate transaminase (isomerizing): glmS (K3721_11205).
(2) D-Glucosamine 6-phosphate <=> alpha-D-Glucosamine 1-phosphate. alpha-D-Glucosamine 1-phosphate <=> D-Glucosamine 6-phosphate (R02060, EC 5.4.2.10). Catalysed by phosphoglucosamine mutase: glmM (K3721_12750).
(3) alpha-D-Glucosamine 1-phosphate => N-Acetyl-alpha-D-glucosamine 1-phosphate. Acetyl-CoA + alpha-D-Glucosamine 1-phosphate <=> CoA + N-Acetyl-alpha-D-glucosamine 1-phosphate (R05332, EC 2.3.1.157). Catalysed by bifunctional UDP-N-acetylglucosamine pyrophosphorylase / glucosamine-1-phosphate N-acetyltransferase: glmU (K3721_11200).
(4) N-Acetyl-alpha-D-glucosamine 1-phosphate => UDP-N-acetyl-alpha-D-glucosamine. UTP + N-Acetyl-alpha-D-glucosamine 1-phosphate <=> Diphosphate + UDP-N-acetyl-alpha-D-glucosamine (R00416, EC 2.7.7.23). Catalysed by bifunctional UDP-N-acetylglucosamine pyrophosphorylase / glucosamine-1-phosphate N-acetyltransferase: glmU.
(5) UDP-N-acetyl-alpha-D-glucosamine => UDP-N-acetyl-3-(1-carboxyvinyl)-D-glucosamine. Phosphoenolpyruvate + UDP-N-acetyl-alpha-D-glucosamine <=> UDP-N-acetyl-3-(1-carboxyvinyl)-D-glucosamine + Orthophosphate (R00660, EC 2.5.1.7). Catalysed by UDP-N-acetylglucosamine 1-carboxyvinyltransferase: murA (K3721_16110).
(6) UDP-N-acetyl-3-(1-carboxyvinyl)-D-glucosamine => UDP-N-acetylmuramate. UDP-N-acetylmuramate + NAD+ <=> UDP-N-acetyl-3-(1-carboxyvinyl)-D-glucosamine + NADH + H+ (R03191, EC 1.3.1.98). Catalysed by UDP-N-acetylmuramate dehydrogenase: murB (K3721_11495). Alternatively: UDP-N-acetylmuramate + NADP+ <=> UDP-N-acetyl-3-(1-carboxyvinyl)-D-glucosamine + NADPH + H+ (R03192, EC 1.3.1.98). Catalysed by UDP-N-acetylmuramate dehydrogenase: murB.

UDP-Glc biosynthesis, Glc => UDP-Glc (module M00549, complete in this genome)
(1) alpha-D-Glucose => alpha-D-Glucose 6-phosphate. ATP + alpha-D-Glucose <=> ADP + alpha-D-Glucose 6-phosphate (R01786, EC 2.7.1.2). Catalysed by glucokinase: K3721_19550.
(2) alpha-D-Glucose 6-phosphate <=> D-Glucose 1-phosphate. D-Glucose 1-phosphate <=> alpha-D-Glucose 6-phosphate (R00959, EC 5.4.2.2). Catalysed by phosphomannomutase / phosphoglucomutase: K3721_04955.
(3) D-Glucose 1-phosphate <=> UDP-glucose. UTP + D-Glucose 1-phosphate <=> Diphosphate + UDP-glucose (R00289, EC 2.7.7.9). Catalysed by UTP--glucose-1-phosphate uridylyltransferase: galU (K3721_17300).

GDP-Man biosynthesis, Fru-6P => GDP-Man (module M01000, complete in this genome)
(1) D-Fructose 6-phosphate <=> D-Mannose 6-phosphate. D-Mannose 6-phosphate <=> D-Fructose 6-phosphate (R00772, EC 5.3.1.8). Catalysed by mannose-1-phosphate guanylyltransferase / mannose-6-phosphate isomerase: K3721_21665, K3721_00080.
(2) D-Mannose 6-phosphate <=> D-Mannose 1-phosphate (R01818, EC 5.4.2.8). Catalysed by phosphomannomutase / phosphoglucomutase: K3721_04955.
(3) D-Mannose 1-phosphate <=> GDP-mannose. GTP + D-Mannose 1-phosphate <=> Diphosphate + GDP-mannose (R00885, EC 2.7.7.13). Catalysed by mannose-1-phosphate guanylyltransferase / mannose-6-phosphate isomerase: K3721_21665, K3721_00080.

UDP-GlcA/GalA biosynthesis, UDP-Glc => UDP-GlcA => UDP-GalA (module M00999, complete in this genome)
(1) UDP-glucose => UDP-glucuronate. UDP-glucose + H2O + 2 NAD+ <=> UDP-glucuronate + 2 NADH + 2 H+ (R00286, EC 1.1.1.22). Catalysed by UDPglucose 6-dehydrogenase: K3721_21425.
(2) UDP-glucuronate <=> UDP-D-galacturonate (R01385, EC 5.1.3.6). Catalysed by UDP-glucuronate 4-epimerase: K3721_17225.

UDP-Galf biosynthesis, UDP-Glc => UDP-Galf (module M01004, complete in this genome)
(1) UDP-glucose <=> UDP-alpha-D-galactose (R00291, EC 5.1.3.2). Catalysed by UDP-glucose 4-epimerase: galE (K3721_17295).
(2) UDP-alpha-D-galactose <=> UDP-alpha-D-galactofuranose (R00505, EC 5.4.99.9). Catalysed by UDP-galactopyranose mutase: glf (K3721_21485).

UDP-MurNAc biosynthesis, anhMurNAc => UDP-MurNAc (module M00996, partly present)
(1) 1,6-Anhydro-N-acetyl-beta-muramate => N-Acetylmuramic acid 6-phosphate. ATP + 1,6-Anhydro-N-acetyl-beta-muramate + H2O <=> ADP + N-Acetylmuramic acid 6-phosphate (R12755, EC 2.7.1.170). Catalysed by anhydro-N-acetylmuramic acid kinase: K3721_10140.
(2) N-Acetylmuramic acid 6-phosphate => N-Acetylmuramate. Reaction R11785. No gene is listed for this step.
(3) N-Acetylmuramate => N-Acetylmuramic acid alpha-1-phosphate. N-Acetylmuramate + ATP <=> N-Acetylmuramic acid alpha-1-phosphate + ADP (R11024, EC 2.7.1.221). Catalysed by N-acetylmuramate 1-kinase: K3721_17735.
(4) N-Acetylmuramic acid alpha-1-phosphate => UDP-N-acetylmuramate. N-Acetylmuramic acid alpha-1-phosphate + UTP <=> UDP-N-acetylmuramate + Diphosphate (R11025, EC 2.7.7.99). Catalysed by N-acetyl-alpha-D-muramate 1-phosphate uridylyltransferase: K3721_17730.

Further reactions
* UDP-glucuronate => UDP-D-xylose. UDP-glucuronate <=> UDP-D-xylose + CO2 (R01384, EC 4.1.1.35). Catalysed by UDP-glucuronate decarboxylase: K3721_21605.
* N-Acetyl-D-glucosamine => N-Acetyl-alpha-D-glucosamine 1-phosphate. N-Acetyl-D-glucosamine + ATP <=> N-Acetyl-alpha-D-glucosamine 1-phosphate + ADP (R08968, EC 2.7.1.162, 2.7.1.-). Catalysed by N-acetylmuramate 1-kinase: K3721_17735.
* Chitobiose => N-Acetyl-D-glucosamine. Chitobiose + H2O <=> 2 N-Acetyl-D-glucosamine (R00022, EC 3.2.1.52). Catalysed by beta-N-acetylhexosaminidase: nagZ (K3721_10255).
* alpha-D-Glucose 6-phosphate <=> beta-D-Fructose 6-phosphate (R02740, EC 5.3.1.9). Catalysed by glucose-6-phosphate isomerase: pgi (K3721_08870).
* alpha-D-Glucose 6-phosphate <=> D-Fructose 6-phosphate (R13199, EC 5.3.1.9). Catalysed by glucose-6-phosphate isomerase: pgi.
* D-Glucose 1-phosphate <=> CDP-glucose. CTP + D-Glucose 1-phosphate <=> Diphosphate + CDP-glucose (R00956, EC 2.7.7.33). Catalysed by glucose-1-phosphate cytidylyltransferase: rfbF (K3721_21520).
* UDP-L-arabinose <=> UDP-L-arabinofuranose (R09009, EC 5.4.99.9). Catalysed by UDP-galactopyranose mutase: glf.
* D-Mannose => D-Mannose 6-phosphate. Protein N(pi)-phospho-L-histidine + D-Mannose <=> Protein histidine + D-Mannose 6-phosphate (R02630, EC 2.7.1.191). Catalysed by mannose PTS system EIIA component: K3721_01010.
* D-Fructose => D-Fructose 6-phosphate. ATP + D-Fructose <=> ADP + D-Fructose 6-phosphate (R00760, EC 2.7.1.4). Catalysed by fructokinase: K3721_02085.

Other genes on the map
* tviB (K3721_20925): Vi polysaccharide biosynthesis UDP-N-acetylglucosamine C-6 dehydrogenase TviB [K02474; EC 1.1.1.136, 1.1.1.-]

Modules complete in this genome
* UDP-Glc biosynthesis, Glc => UDP-Glc (M00549)
* UDP-GlcNAc biosynthesis, prokaryotes, Fru-6P => UDP-GlcNAc (M00909)
* UDP-MurNAc biosynthesis, Fru-6P => UDP-MurNAc (M00995)
* UDP-GlcA/GalA biosynthesis, UDP-Glc => UDP-GlcA => UDP-GalA (M00999)
* UDP-Galf biosynthesis, UDP-Glc => UDP-Galf (M01004)
* GDP-Man biosynthesis, Fru-6P => GDP-Man (M01000)
